Organism: Caenorhabditis nigoni. Proteins placed by automatic annotation (unreviewed entries).

Other members. Genes: Cni-F32D8.13 (B9Z55_019336, A0A2G5THX4), Cni-mvk-1 (B9Z55_009019, A0A2G5UQP2)

Pathway: isopentenyl diphosphate biosynthesis via mevalonate pathway (isoprenoid biosynthesis) in Caenorhabditis nigoni.
